LPS O-antigen biosynthesis in Pseudomonas syringae

Class: Bacterial outer membrane biogenesis. Proteins placed by automatic annotation (unreviewed entries).

Member: dTDP-4-dehydrorhamnose reductase (EC 1.1.1.133). Genes: IV01_04455 (A0A085VPH7), IV01_03750 (A0A085VPT2)
  dTDP-beta-L-rhamnose + NADP(+) = dTDP-4-dehydro-beta-L-rhamnose + NADPH + H(+) [RHEA:21796]
